Thecc1EG015714 targets
Theobroma cacao, PlantRegMap

Method: promoter scan with the factor's binding motif, no further support

Genes with the motif in their promoter (99):
Thecc1EG000602, Thecc1EG000645, Thecc1EG001014, Thecc1EG001112, Thecc1EG001113, Thecc1EG001865, Thecc1EG002013, Thecc1EG002426, Thecc1EG002895, Thecc1EG004772, Thecc1EG004842, Thecc1EG006072, Thecc1EG006435, Thecc1EG006992, Thecc1EG007491, Thecc1EG007688, Thecc1EG007747, Thecc1EG007748, Thecc1EG010885, Thecc1EG012425, Thecc1EG012901, Thecc1EG013011, Thecc1EG013820, Thecc1EG014111, Thecc1EG014348,
Thecc1EG014484, Thecc1EG015835, Thecc1EG015879, Thecc1EG015936, Thecc1EG016186, Thecc1EG016294, Thecc1EG016346, Thecc1EG016369, Thecc1EG016715, Thecc1EG016750, Thecc1EG017075, Thecc1EG017765, Thecc1EG018115, Thecc1EG018599, Thecc1EG018776, Thecc1EG019735, Thecc1EG019756, Thecc1EG020049, Thecc1EG020489, Thecc1EG020587, Thecc1EG020868, Thecc1EG021733, Thecc1EG021843, Thecc1EG022037, Thecc1EG022396,
Thecc1EG022515, Thecc1EG022516, Thecc1EG023698, Thecc1EG023896, Thecc1EG024844, Thecc1EG025549, Thecc1EG025550, Thecc1EG025557, Thecc1EG025849, Thecc1EG026473, Thecc1EG027257, Thecc1EG027377, Thecc1EG027550, Thecc1EG027838, Thecc1EG028740, Thecc1EG030629, Thecc1EG030838, Thecc1EG031068, Thecc1EG031070, Thecc1EG031607, Thecc1EG031867, Thecc1EG032142, Thecc1EG033973, Thecc1EG033974, Thecc1EG033984,
Thecc1EG034417, Thecc1EG034585, Thecc1EG034586, Thecc1EG034653, Thecc1EG034795, Thecc1EG037415, Thecc1EG037560, Thecc1EG037755, Thecc1EG037776, Thecc1EG038175, Thecc1EG038182, Thecc1EG038435, Thecc1EG039897, Thecc1EG041084, Thecc1EG041515, Thecc1EG041736, Thecc1EG041885, Thecc1EG042316, Thecc1EG043153, Thecc1EG043401, Thecc1EG043657, Thecc1EG043659, Thecc1EG044369, Thecc1EG046358
